RNA biosynthesis > organelle machinery > RNA polymerase activities > plastid-encoded RNA polymerase (PEP) complex > essential co-factor components
Marchantia polymorpha, MapMan bin assignment (PLAZA 5.0)

Identifier: 15.6.1.2.2
Parent bin: RNA biosynthesis > organelle machinery > RNA polymerase activities > plastid-encoded RNA polymerase (PEP) complex
Child terms with annotated genes: RNA biosynthesis > organelle machinery > RNA polymerase activities > plastid-encoded RNA polymerase (PEP) complex > essential co-factor components > component PAP1/TAC3 (1); RNA biosynthesis > organelle machinery > RNA polymerase activities > plastid-encoded RNA polymerase (PEP) complex > essential co-factor components > component PAP10/TrxZ (1); RNA biosynthesis > organelle machinery > RNA polymerase activities > plastid-encoded RNA polymerase (PEP) complex > essential co-factor components > component PAP11/MURE (1); RNA biosynthesis > organelle machinery > RNA polymerase activities > plastid-encoded RNA polymerase (PEP) complex > essential co-factor components > component PAP2/TAC2 (1); RNA biosynthesis > organelle machinery > RNA polymerase activities > plastid-encoded RNA polymerase (PEP) complex > essential co-factor components > component PAP3/TAC10 (1); RNA biosynthesis > organelle machinery > RNA polymerase activities > plastid-encoded RNA polymerase (PEP) complex > essential co-factor components > component PAP5/TAC12 (1); RNA biosynthesis > organelle machinery > RNA polymerase activities > plastid-encoded RNA polymerase (PEP) complex > essential co-factor components > component PAP6/FLN1 (1); RNA biosynthesis > organelle machinery > RNA polymerase activities > plastid-encoded RNA polymerase (PEP) complex > essential co-factor components > component PAP7/TAC14 (1); RNA biosynthesis > organelle machinery > RNA polymerase activities > plastid-encoded RNA polymerase (PEP) complex > essential co-factor components > component PAP8/TAC6 (1)

RNA biosynthesis > organelle machinery > RNA polymerase activities > plastid-encoded RNA polymerase (PEP) complex > essential co-factor components > component PAP1/TAC3 (1):
- Mapoly0031s0123

RNA biosynthesis > organelle machinery > RNA polymerase activities > plastid-encoded RNA polymerase (PEP) complex > essential co-factor components > component PAP10/TrxZ (1):
Mapoly0006s0285

RNA biosynthesis > organelle machinery > RNA polymerase activities > plastid-encoded RNA polymerase (PEP) complex > essential co-factor components > component PAP11/MURE (1):
- Mapoly0091s0082

RNA biosynthesis > organelle machinery > RNA polymerase activities > plastid-encoded RNA polymerase (PEP) complex > essential co-factor components > component PAP2/TAC2 (1):
- Mapoly0003s0152

RNA biosynthesis > organelle machinery > RNA polymerase activities > plastid-encoded RNA polymerase (PEP) complex > essential co-factor components > component PAP3/TAC10 (1):
- Mapoly0120s0021

RNA biosynthesis > organelle machinery > RNA polymerase activities > plastid-encoded RNA polymerase (PEP) complex > essential co-factor components > component PAP5/TAC12 (1):
- Mapoly0061s0053

RNA biosynthesis > organelle machinery > RNA polymerase activities > plastid-encoded RNA polymerase (PEP) complex > essential co-factor components > component PAP6/FLN1 (1):
- Mapoly0051s0110

RNA biosynthesis > organelle machinery > RNA polymerase activities > plastid-encoded RNA polymerase (PEP) complex > essential co-factor components > component PAP7/TAC14 (1):
- Mapoly0003s0096

RNA biosynthesis > organelle machinery > RNA polymerase activities > plastid-encoded RNA polymerase (PEP) complex > essential co-factor components > component PAP8/TAC6 (1):
- Mapoly0008s0219
